Organism: Limnohabitans 63ED37-2, genome GCF_001412535.1 (Betaproteobacteria); 21 of 21 orthologous groups of one pathway present.

- RpsA, Ribosomal protein S1 (COG0539): L63ED372_RS04220 (WP_062403729.1, 559 aa)
- RpsB, Ribosomal protein S2 (COG0052): L63ED372_RS07740 (WP_062405026.1, 249 aa)
- RpsC, Ribosomal protein S3 (COG0092): L63ED372_RS14100 (WP_062406802.1, 292 aa)
- RpsD, Ribosomal protein S4 or related protein (COG0522): L63ED372_RS15380 (WP_062407211.1, 207 aa)
- RpsE, Ribosomal protein S5 (COG0098): L63ED372_RS15350 (WP_062407204.1, 172 aa)
- RpsF, Ribosomal protein S6 (COG0360): L63ED372_RS07615 (WP_062404990.1, 121 aa)
- RpsG, Ribosomal protein S7 (COG0049): L63ED372_RS14150 (WP_062406807.1, 156 aa)
- RpsH, Ribosomal protein S8 (COG0096): L63ED372_RS15335 (WP_062407198.1, 131 aa)
- RpsI, Ribosomal protein S9 (COG0103): L63ED372_RS01665 (WP_019426472.1, 130 aa)
- RpsJ, Ribosomal protein S10 (COG0051): L63ED372_RS14135 (WP_019426908.1, 104 aa)
- RpsK, Ribosomal protein S11 (COG0100): L63ED372_RS15375 (WP_019427456.1, 134 aa)
- RpsL, Ribosomal protein S12 (COG0048): L63ED372_RS14155 (WP_011466063.1, 125 aa)
- RpsM, Ribosomal protein S13 (COG0099): L63ED372_RS15370 (WP_062407210.1, 121 aa)
- RpsN, Ribosomal protein S14 (COG0199): L63ED372_RS15330 (WP_062407196.1, 101 aa)
- RpsO, Ribosomal protein S15P/S13E (COG0184): L63ED372_RS09080 (WP_019428565.1, 88 aa)
- RpsP, Ribosomal protein S16 (COG0228): L63ED372_RS09340 (WP_019430383.1, 83 aa)
- RpsQ, Ribosomal protein S17 (COG0186): L63ED372_RS14085 (WP_019426898.1, 89 aa)
- RpsR, Ribosomal protein S18 (COG0238): L63ED372_RS07605 (WP_062404986.1, 93 aa)
- RpsS, Ribosomal protein S19 (COG0185): L63ED372_RS14110 (WP_007847809.1, 92 aa)
- RpsT, Ribosomal protein S20 (COG0268): L63ED372_RS09395 (WP_062405577.1, 100 aa)
- RpsU, Ribosomal protein S21 (COG0828): L63ED372_RS05515 (WP_019428257.1, 70 aa)

Pathway or system: Ribosome 30S subunit.
